CTP biosynthesis via salvage pathway in Chloroceryle aenea

Class: Pyrimidine metabolism. Proteins placed by automatic annotation (unreviewed entries).

Sub-pathway: CTP from cytidine
Step 1 of 3: uridine/cytidine kinase (EC 2.7.1.48). Genes: Uckl1_0 (CHLAEN_R13397, A0A7K9TMF0)
  uridine + ATP = UMP + ADP + H(+) [RHEA:16825]
  cytidine + ATP = CMP + ADP + H(+) [RHEA:24674]
Step 1 of 3: uridine/cytidine kinase (EC 2.7.1.48). Genes: Uck2 (CHLAEN_R03712, A0A7K9TV37)
  cytidine + ATP = CMP + ADP + H(+) [RHEA:24674]
  uridine + ATP = UMP + ADP + H(+) [RHEA:16825]
